EMBL GEMs Gracilimonas tropica DSM 19535: Starch metabolism
Organism: Gracilimonas tropica DSM 19535
3 reactions and 2 genes.
The model file names no subsystems; reactions are grouped by the subsystem or pathway that their identifiers have in BiGG, VMH, KEGG or MetaCyc, so a group may be only a fragment of its pathway.

1. Starch hydrolysis by alpha-1,4-amylase and alpha-1,6 pullulanase (AMYe)
   499 H2O + Starch n=1200 repeat units (300 repeat units amylose, 900 repeat units amylopectin, corresponds to potatoe starch) => 100 D-Glucose + 100 Maltose + 300 Maltotriose  (extracellular space)
   Genes: WP_020402876.1 and WP_020404250.1

2. Amylose hydrolysis by alpha-1,4-amylase (AMYLe)
   199 H2O + Amylose (n=300 repeat units, alpha-1,4-glc) => 100 D-Glucose + 100 Maltose  (extracellular space)
   Genes: WP_020404250.1

3. Pullulane hydrolysis by alpha-1,6 pullulanase and ? (PULLe)
   399 H2O + Pullulan (n=1200 repeat units, alpha-1,4 and alph-1,6 bounds) => 400 Maltotriose  (extracellular space)
   Genes: WP_020402876.1

Genes: WP_020402876.1, WP_020404250.1